MapMan bin: Coenzyme metabolism > thiamine pyrophosphate biosynthesis > thiazole moiety > thiazole synthase (Thi1)
Species: Solanum lycopersicum
Database: MapMan bin assignment (MapMan store resource 539)
Identifier: 7.2.2.1
Parent bin: Coenzyme metabolism > thiamine pyrophosphate biosynthesis > thiazole moiety

Genes assigned to this bin (1):
- LOC101257192 (thiamine thiazole synthase, chloroplastic)
